Lipoprotein biosynthesis (signal peptide cleavage) in Phaeobacter porticola

Class: Protein modification. Proteins placed by automatic annotation (unreviewed entries).

Other members. Genes: lspA (PhaeoP97_03192, A0A1L3I925)
